Pathway: Alanine, aspartate and glutamate metabolism - Ruminiclostridium herbifermentans
KEGG pathway rher00250
Organism: Ruminiclostridium herbifermentans (Prokaryotes > Bacteria > Clostridia > Ruminiclostridium)
Projected from a reference pathway through KEGG orthologs, so not all of it need apply to this organism.
Class: Metabolism > Amino acid metabolism

## Reactions
* L-Glutamate <=> Ammonia + 2-Oxoglutarate. L-Glutamate + NADP+ + H2O <=> 2-Oxoglutarate + Ammonia + NADPH + H+ (R00248, EC 1.4.1.13, 1.4.1.4). Catalysed by glutamate dehydrogenase (NADP+): gdhA (EHE19_004820); glutamate synthase (NADPH) small chain: gltA (EHE19_006290).
* L-Glutamine + 2-Oxoglutarate => L-Glutamate. 2 L-Glutamate + NADP+ <=> L-Glutamine + 2-Oxoglutarate + NADPH + H+ (R00114, EC 1.4.1.13). Catalysed by glutamate synthase (NADPH) small chain: gltA.
* L-Glutamate => L-Glutamine. ATP + L-Glutamate + Ammonia <=> ADP + Orthophosphate + L-Glutamine (R00253, EC 6.3.1.2). Catalysed by glutamine synthetase: EHE19_004720, glnA (EHE19_004770), EHE19_011965.
* L-Glutamine => Ammonia + L-Glutamate. L-Glutamine + H2O <=> L-Glutamate + Ammonia (R00256, EC 6.3.5.5). Catalysed by carbamoyl-phosphate synthase large subunit: carB (EHE19_003025), carB (EHE19_008860); carbamoyl-phosphate synthase small subunit: carA (EHE19_003030), EHE19_008855.
* L-Glutamine => Carbamoyl phosphate. 2 ATP + L-Glutamine + HCO3- + H2O <=> 2 ADP + Orthophosphate + L-Glutamate + Carbamoyl phosphate (R00575, EC 6.3.5.5). Catalysed by carbamoyl-phosphate synthase large subunit: carB; carbamoyl-phosphate synthase small subunit: carA, EHE19_008855.
* 2-Oxoglutaramate => 2-Oxoglutarate. 2-Oxoglutaramate + H2O <=> 2-Oxoglutarate + Ammonia (R00269, EC 3.5.1.3). Catalysed by omega-amidase: EHE19_010175.
* L-Glutamine => D-Glucosamine 6-phosphate. L-Glutamine + D-Fructose 6-phosphate <=> L-Glutamate + D-Glucosamine 6-phosphate (R00768, EC 2.6.1.16). Catalysed by glutamine---fructose-6-phosphate transaminase (isomerizing): glmS (EHE19_006455), EHE19_009775.
* L-Glutamine => 5-Phosphoribosylamine. 5-Phosphoribosylamine + Diphosphate + L-Glutamate <=> L-Glutamine + 5-Phospho-alpha-D-ribose 1-diphosphate + H2O (R01072, EC 2.4.2.14). Catalysed by amidophosphoribosyltransferase: EHE19_013345.
* 2-Oxosuccinamate => Oxaloacetate. 2-Oxosuccinamate + H2O <=> Oxaloacetate + Ammonia (R00348, EC 3.5.1.3). Catalysed by omega-amidase: EHE19_010175.
* L-Aspartate <=> Oxaloacetate. L-Aspartate + 2-Oxoglutarate <=> Oxaloacetate + L-Glutamate (R00355, EC 2.6.1.1). Catalysed by aspartate aminotransferase: EHE19_011695.
* L-Aspartate => Oxaloacetate. L-Aspartate + H2O + Oxygen <=> Oxaloacetate + Ammonia + Hydrogen peroxide (R00357, EC 1.4.3.16). Catalysed by L-aspartate oxidase: nadB (EHE19_019445).
* L-Aspartate => L-Asparagine. ATP + L-Aspartate + Ammonia <=> AMP + Diphosphate + L-Asparagine (R00483, EC 6.3.1.1). Catalysed by aspartate--ammonia ligase: EHE19_006090.
* L-Aspartate <=> L-Asparagine. ATP + L-Aspartate + L-Glutamine + H2O <=> AMP + Diphosphate + L-Asparagine + L-Glutamate (R00578, EC 6.3.5.4). Catalysed by asparagine synthase (glutamine-hydrolysing): asnB (EHE19_004715).
* L-Aspartate => N6-(1,2-Dicarboxyethyl)-AMP. GTP + IMP + L-Aspartate <=> GDP + Orthophosphate + N6-(1,2-Dicarboxyethyl)-AMP (R01135, EC 6.3.4.4). Catalysed by adenylosuccinate synthase: EHE19_004875.
* N6-(1,2-Dicarboxyethyl)-AMP => Fumarate. N6-(1,2-Dicarboxyethyl)-AMP <=> Fumarate + AMP (R01083, EC 4.3.2.2). Catalysed by adenylosuccinate lyase: EHE19_009370.
* L-Aspartate => N-Carbamoyl-L-aspartate. Carbamoyl phosphate + L-Aspartate <=> Orthophosphate + N-Carbamoyl-L-aspartate (R01397, EC 2.1.3.2). Catalysed by aspartate carbamoyltransferase catalytic subunit: EHE19_008840.
* L-Aspartate => N-(L-Arginino)succinate. ATP + L-Citrulline + L-Aspartate <=> AMP + Diphosphate + N-(L-Arginino)succinate (R01954, EC 6.3.4.5). Catalysed by argininosuccinate synthase: EHE19_007600.
* N-(L-Arginino)succinate => Fumarate. N-(L-Arginino)succinate <=> Fumarate + L-Arginine (R01086, EC 4.3.2.1). Catalysed by argininosuccinate lyase: argH (EHE19_007595), argH (EHE19_009800).
